AGORA2 Vibrio cholerae A1552: Glutathione metabolism
Organism: Vibrio cholerae A1552
7 reactions and 12 genes.

1. (5-Glutamyl)-peptide:amino-acid 5-glutamyltransferase, EC 2.3.2.2
   L-3-Cyanoalanine + L-glutamate + proton <-> gamma-Glutamyl-beta-cyanoalanine + Water  (cytosol)
   Genes: C1H56_RS13810 or C1H56_RS17145

2. (5-Glutamyl)-peptide:amino-acid 5-glutamyltransferase, EC 2.3.2.2
   L-3-Cyanoalanine + L-glutamate + 2 proton -> gamma-Glutamyl-3-aminopropiononitrile + Carbon dioxide + Water  (cytosol)
   Genes: C1H56_RS13810 or C1H56_RS17145

3. Alanyl Aminopeptidase (Cys-Gly), EC 3.4.11.1, 3.4.11.2, 3.4.11.23, 3.4.13.-, 3.4.13.18
   L-cysteinylglycine + Water -> L-cysteine + Glycine  (cytosol)
   Genes: C1H56_RS10300 or C1H56_RS11470 or (C1H56_RS06495 or C1H56_RS06215) or C1H56_RS10390 or C1H56_RS11970 or C1H56_RS02610 or C1H56_RS11970

4. Gamma-Glutamylcysteine Synthetase, EC 6.3.2.2
   ATP + L-cysteine + L-glutamate -> ADP + gamma-L-Glutamyl-L-cysteine + proton + hydrogenphosphate  (cytosol)
   Genes: C1H56_RS01660

5. Glutathione Synthetase, EC 6.3.2.3
   ATP + gamma-L-Glutamyl-L-cysteine + Glycine -> ADP + Reduced glutathione + proton + hydrogenphosphate  (cytosol)
   Genes: C1H56_RS01190

6. glutathione disulfide reductase, EC 1.8.1.7
   2 Reduced glutathione + Nicotinamide adenine dinucleotide phosphate <-> Oxidized glutathione + proton + Nicotinamide adenine dinucleotide phosphate - reduced  (cytosol)
   Genes: C1H56_RS13850

7. Gamma-glutamyltransferase, EC 2.3.2.2
   L-cysteinylglycine + L-glutamate -> Reduced glutathione + Water  (cytosol)
   Genes: C1H56_RS13810 or C1H56_RS17145